LPS core biosynthesis in Sulfuriferula plumbiphila

Class: Bacterial outer membrane biogenesis. Proteins placed by automatic annotation (unreviewed entries).

Member: lipid IVA 3-deoxy-D-manno-octulosonic acid transferase (EC 2.4.99.12). Genes: waaA (TPL01_24580, A0A512LA10)
  lipid IVA (E. coli) + CMP-3-deoxy-beta-D-manno-octulosonate = alpha-Kdo-(2->6)-lipid IVA (E. coli) + CMP + H(+) [RHEA:28066]
